MapMan bin: RNA processing > pre-mRNA splicing > U12-type-intron-specific minor spliceosome > U11/U12 small nuclear ribonucleoprotein particle (snRNP)
Species: Vaccinium macrocarpon
Database: MapMan bin assignment (PLAZA 5.0)
Identifier: 16.2.4.2
Parent bin: RNA processing > pre-mRNA splicing > U12-type-intron-specific minor spliceosome
Child terms with annotated genes: RNA processing > pre-mRNA splicing > U12-type-intron-specific minor spliceosome > U11/U12 small nuclear ribonucleoprotein particle (snRNP) > protein factor (U11/U12-20K) (1); RNA processing > pre-mRNA splicing > U12-type-intron-specific minor spliceosome > U11/U12 small nuclear ribonucleoprotein particle (snRNP) > protein factor (U11/U12-25K) (1); RNA processing > pre-mRNA splicing > U12-type-intron-specific minor spliceosome > U11/U12 small nuclear ribonucleoprotein particle (snRNP) > RNA chaperone (U11/U12-31K) (2); RNA processing > pre-mRNA splicing > U12-type-intron-specific minor spliceosome > U11/U12 small nuclear ribonucleoprotein particle (snRNP) > protein factor (U11/U12-65K) (1)

RNA processing > pre-mRNA splicing > U12-type-intron-specific minor spliceosome > U11/U12 small nuclear ribonucleoprotein particle (snRNP) > protein factor (U11/U12-20K) (1):
- vmacro19770

RNA processing > pre-mRNA splicing > U12-type-intron-specific minor spliceosome > U11/U12 small nuclear ribonucleoprotein particle (snRNP) > protein factor (U11/U12-25K) (1):
- vmacro04384

RNA processing > pre-mRNA splicing > U12-type-intron-specific minor spliceosome > U11/U12 small nuclear ribonucleoprotein particle (snRNP) > RNA chaperone (U11/U12-31K) (2):
vmacro04833, vmacro10250

RNA processing > pre-mRNA splicing > U12-type-intron-specific minor spliceosome > U11/U12 small nuclear ribonucleoprotein particle (snRNP) > protein factor (U11/U12-65K) (1):
- vmacro12472
